AGORA2 Bacillus subtilis ERR2221132: Inositol phosphate metabolism
Organism: Bacillus subtilis ERR2221132
9 reactions and 7 genes.

1. 2-Inosose dehydratase (2INSD), EC 4.2.1.44
   2-Inosose -> D-2,3-Diketo 4-deoxy-epi-inositol + Water  (cytosol)
   Genes: ERR2221132.contigs.RAST.CDS.2270

2. D-2,3-Diketo 4-deoxy-epi-inositol dehydratase (DKDID), EC 3.7.1
   D-2,3-Diketo 4-deoxy-epi-inositol + Water -> 2-deoxy-5-keto-D-gluconic acid + proton  (cytosol)
   Genes: ERR2221132.contigs.RAST.CDS.2269

3. 5-deoxy-glucuronate isomerase (EC 5.3.1.-) (5DGCLURI), EC 5.3.1.30
   5-Deoxy glucuronic acid <-> 2-deoxy-5-keto-D-gluconic acid  (cytosol)
   Genes: ERR2221132.contigs.RAST.CDS.2267

4. 2-Deoxy-5-Keto-D-gluconate kinase (D5KGK), EC 2.7.1.92
   ATP + 2-deoxy-5-keto-D-gluconic acid -> ADP + 6-phosphonato-5-dehydro-2-deoxy-D-gluconate(3-) + proton  (cytosol)
   Genes: ERR2221132.contigs.RAST.CDS.2267 and ERR2221132.contigs.RAST.CDS.2268

5. 2-Deoxy-5-keto-D-gluconate 6-phosphate aldolase (D5KGPA), EC 4.1.2.29
   6-phosphonato-5-dehydro-2-deoxy-D-gluconate(3-) -> Dihydroxyacetone phosphate + 3-oxopropanoate  (cytosol)
   Genes: ERR2221132.contigs.RAST.CDS.2275

6. D-2,3-Dikety 4-deoxy-epi-inisitol dehydratase (DKDID2), EC 3.7.1.22
   D-2,3-Diketo 4-deoxy-epi-inositol + Water -> 5-Deoxy glucuronic acid + proton  (cytosol)
   Genes: ERR2221132.contigs.RAST.CDS.2269

7. Myo-Inositol 1-Phosphatase (MI1PP), EC 3.1.3.25
   Water + 1D-myo-inositol 1-phosphate(2-) -> myo-inositol + hydrogenphosphate  (cytosol)
   Genes: ERR2221132.contigs.RAST.CDS.64 or ERR2221132.contigs.RAST.CDS.1822

8. Myo-Inositol 3-Phosphatase (MI3PP), EC 3.1.3.25
   Water + 1D-myo-inositol 3-phosphate(2-) -> myo-inositol + hydrogenphosphate  (cytosol)
   Genes: ERR2221132.contigs.RAST.CDS.64 or ERR2221132.contigs.RAST.CDS.1822

9. Myo-Inositol 4-Phosphatase (MI4PP), EC 3.1.3.25
   Water + 1D-myo-inositol 4-phosphate(2-) -> myo-inositol + hydrogenphosphate  (cytosol)
   Genes: ERR2221132.contigs.RAST.CDS.64 or ERR2221132.contigs.RAST.CDS.1822